Osmoregulated periplasmic glucan (OPG) biosynthesis in Halomonas campaniensis

Class: Glycan metabolism. Proteins placed by automatic annotation (unreviewed entries).

Other members. Genes: JI62_15390 (A0A246RYU8), JI62_00895 (A0A246S545), opgH (JI62_00890, A0A246S5N4), BDK63_003532 (A0A7W5PCI2)
